A KEGG organism pathway
Organism: Nothobranchius furzeri (turquoise killifish) (Eukaryotes > Animals > Fishes > other Teleostei)
Derived from the reference map by orthology, which does not show that the pathway is active here.

[Reaction sequence 1]
1. Pyruvate + Thiamin diphosphate => 2-(alpha-Hydroxyethyl)thiamine diphosphate. Pyruvate + Thiamin diphosphate <=> 2-(alpha-Hydroxyethyl)thiamine diphosphate + CO2 (R00014, EC 1.2.4.1). Catalysed by pyruvate dehydrogenase E1 component subunit alpha: pdha1b (107383114), pdha1a (107386416); pyruvate dehydrogenase E1 component subunit beta: pdhb (107395043).
2. 2-(alpha-Hydroxyethyl)thiamine diphosphate + Enzyme N6-(lipoyl)lysine <=> [Dihydrolipoyllysine-residue acetyltransferase] S-acetyldihydrolipoyllysine + Thiamin diphosphate (R03270, EC 1.2.4.1). Catalysed by pyruvate dehydrogenase E1 component subunit alpha: pdha1b, pdha1a; pyruvate dehydrogenase E1 component subunit beta: pdhb.
3. [Dihydrolipoyllysine-residue acetyltransferase] S-acetyldihydrolipoyllysine <=> Acetyl-CoA + Enzyme N6-(dihydrolipoyl)lysine. Acetyl-CoA + Enzyme N6-(dihydrolipoyl)lysine <=> CoA + [Dihydrolipoyllysine-residue acetyltransferase] S-acetyldihydrolipoyllysine (R02569, EC 2.3.1.12). Catalysed by pyruvate dehydrogenase E2 component (dihydrolipoyllysine-residue acetyltransferase): dlat (107386379).
Alternative to steps 1-3: Pyruvate => Acetyl-CoA. Pyruvate + CoA + NAD+ <=> Acetyl-CoA + CO2 + NADH + H+ (R00209, EC 1.2.1.104). Catalysed by pyruvate dehydrogenase E1 component subunit alpha: pdha1b, pdha1a; pyruvate dehydrogenase E1 component subunit beta: pdhb; dihydrolipoyl dehydrogenase: dldh (107389495); pyruvate dehydrogenase E2 component (dihydrolipoyllysine-residue acetyltransferase): dlat.
4. Enzyme N6-(dihydrolipoyl)lysine <=> Enzyme N6-(lipoyl)lysine. Enzyme N6-(dihydrolipoyl)lysine + NAD+ <=> Enzyme N6-(lipoyl)lysine + NADH + H+ (R07618, EC 1.8.1.4). Catalysed by dihydrolipoyl dehydrogenase: dldh.

[Further reactions]
(S)-Malate <=> Pyruvate + CO2. (S)-Malate + NADP+ <=> Pyruvate + CO2 + NADPH + H+ (R00216, EC 1.1.1.40). Catalysed by malate dehydrogenase (oxaloacetate-decarboxylating)(NADP+): me1 (107372432), me3 (107389821).
Oxaloacetate <=> (S)-Malate. (S)-Malate + NAD+ <=> Oxaloacetate + NADH + H+ (R00342, EC 1.1.1.37). Catalysed by malate dehydrogenase: mdh1ab (107376059), 107382285; malate dehydrogenase: mdh2 (107378788).
Phosphoenolpyruvate => Pyruvate. ATP + Pyruvate <=> ADP + Phosphoenolpyruvate (R00200, EC 2.7.1.40). Catalysed by pyruvate kinase: pklr (107379699), pkma (107381266), 107388617.
Acetyl phosphate => Acetate. Acetyl phosphate + H2O <=> Acetate + Orthophosphate (R00317, EC 3.6.1.7). Catalysed by acylphosphatase: acyp1 (107392396), 107396546.
Acetate <=> Acetyl adenylate. ATP + Acetate <=> Diphosphate + Acetyl adenylate (R00316, EC 6.2.1.1). Catalysed by acetyl-CoA synthetase: acss1 (107377575), acss2l (107383541), acss2 (107390533).
Acetyl adenylate <=> Acetyl-CoA. Acetyl adenylate + CoA <=> AMP + Acetyl-CoA (R00236, EC 6.2.1.1). Catalysed by acetyl-CoA synthetase: acss1, acss2l, acss2.
Acetyl-CoA => Acetoacetyl-CoA. 2 Acetyl-CoA <=> CoA + Acetoacetyl-CoA (R00238, EC 2.3.1.9). Catalysed by acetyl-CoA C-acetyltransferase: acat2 (107377631), acat1 (107385996).
(S)-Malate <=> Pyruvate. (S)-Malate + NAD+ <=> Pyruvate + CO2 + NADH + H+ (R00214, EC 1.1.1.38). Catalysed by malate dehydrogenase (oxaloacetate-decarboxylating): me2 (107394070).
Pyruvate => Oxaloacetate. ATP + Pyruvate + HCO3- <=> ADP + Orthophosphate + Oxaloacetate (R00344, EC 6.4.1.1). Catalysed by pyruvate carboxylase: pcxb (107380949).
Acetyl-CoA => Malonyl-CoA. ATP + Acetyl-CoA + HCO3- <=> ADP + Orthophosphate + Malonyl-CoA (R00742, EC 6.4.1.2). Catalysed by acetyl-CoA carboxylase / biotin carboxylase 2: acacb (107393958); acetyl-CoA carboxylase / biotin carboxylase 1: acaca (107386596).
(R)-Lactate => Pyruvate. (R)-Lactate + 2 Ferricytochrome c <=> Pyruvate + 2 Ferrocytochrome c + 2 H+ (R00197, EC 1.1.2.4). Catalysed by D-lactate dehydrogenase (cytochrome): ldhd (107389250).
Phosphoenolpyruvate => Pyruvate. Nucleoside triphosphate + Pyruvate <=> NDP + Phosphoenolpyruvate (R02320, EC 2.7.1.40). Catalysed by pyruvate kinase: pklr, pkma, 107388617.
Oxaloacetate <=> Phosphoenolpyruvate. GTP + Oxaloacetate <=> GDP + Phosphoenolpyruvate + CO2 (R00431, EC 4.1.1.32). Catalysed by phosphoenolpyruvate carboxykinase (GTP): pck2 (107382700), pck1 (107384949).
Oxaloacetate <=> Phosphoenolpyruvate. ITP + Oxaloacetate <=> IDP + Phosphoenolpyruvate + CO2 (R00726, EC 4.1.1.32). Catalysed by phosphoenolpyruvate carboxykinase (GTP): pck2, pck1.
(S)-Malate <=> Fumarate. (S)-Malate <=> Fumarate + H2O (R01082, EC 4.2.1.2). Catalysed by fumarate hydratase, class II: fh (107393178).
(S)-Lactate <=> Pyruvate. (S)-Lactate + NAD+ <=> Pyruvate + NADH + H+ (R00703, EC 1.1.1.27). Catalysed by L-lactate dehydrogenase: ldhb (107381468), ldhbb (107388469), ldha (107389005).
Ethanol <=> Acetaldehyde. Ethanol + NADP+ <=> Acetaldehyde + NADPH + H+ (R00746, EC 1.1.1.2). Catalysed by alcohol dehydrogenase (NADP+): akr1a1b (107387343), akr1a1a (107393930).
Acetaldehyde <=> Acetate. Acetaldehyde + NAD+ + H2O <=> Acetate + NADH + H+ (R00710, EC 1.2.1.3). Catalysed by aldehyde dehydrogenase (NAD+): aldh16a1 (107376196), aldh2 (107378988), 107380741, 107380742, aldh3a2b (107386903); aldehyde dehydrogenase family 9 member A1: aldh9a1b (107384405), aldh9a1a.1 (107387362); aldehyde dehydrogenase family 7 member A1: aldh7a1 (107392683).
Ethanol <=> Acetaldehyde. Ethanol + NAD+ <=> Acetaldehyde + NADH + H+ (R00754, EC 1.1.1.1). Catalysed by S-(hydroxymethyl)glutathione dehydrogenase / alcohol dehydrogenase: adh5 (107379637), 107392602, 107392604.
(R)-S-Lactoylglutathione => (R)-Lactate. (R)-S-Lactoylglutathione + H2O <=> Glutathione + (R)-Lactate (R01736, EC 3.1.2.6). Catalysed by hydroxyacylglutathione hydrolase: hagh (107376540).
(R)-Lactaldehyde <=> Methylglyoxal. (R)-Lactaldehyde + NAD+ <=> Methylglyoxal + NADH + H+ (R02527, EC 1.1.1.79). Catalysed by glyoxylate/hydroxypyruvate reductase: grhpra (107376026), grhprb (107382160).
(R)-S-Lactoylglutathione <=> Methylglyoxal. (R)-S-Lactoylglutathione <=> Glutathione + Methylglyoxal (R02530, EC 4.4.1.5). Catalysed by lactoylglutathione lyase: glo1 (107396758).

[Other genes on the map]
fahd2a (107394179): fumarylacetoacetate hydrolase domain-containing protein 2-like [K29029; EC 5.3.2.2]

Name of this pathway: Pyruvate metabolism - Nothobranchius furzeri (turquoise killifish)
KEGG pathway nfu00620
Class: Metabolism > Carbohydrate metabolism

[Modules complete in this genome]
Pyruvate oxidation, pyruvate => acetyl-CoA (M00307)
